# Solute transport > primary active transport > V-type ATPase complex > peripheral V1 subcomplex > subunit F

Organism: Zea mays
Source: MapMan bin assignment (PLAZA 5.0)

Genes assigned to this bin (2):
- LOC100283102 (vacuolar ATP synthase subunit F)
- LOC100283470 (vacuolar ATP synthase subunit F)

Identifier: 24.1.1.2.6
Parent bin: Solute transport > primary active transport > V-type ATPase complex > peripheral V1 subcomplex
